Organism: Methylovulum psychrotolerans. Proteins placed by automatic annotation (unreviewed entries).

Sub-pathway: isopentenyl diphosphate from 1-deoxy-D-xylulose 5-phosphate
Step 1 of 6: 1-deoxy-D-xylulose-5-phosphate reductoisomerase (EC 1.1.1.267). Genes: dxr (AADEFJLK_00162, A0A1Z4C2Y7)
  2-C-methyl-D-erythritol 4-phosphate + NADP(+) = 1-deoxy-D-xylulose 5-phosphate + NADPH + H(+) [RHEA:13717]
Step 2 of 6: 2-C-methyl-D-erythritol 4-phosphate cytidylyltransferase (EC 2.7.7.60). Genes: ispD (AADEFJLK_02097, A0A2S5CM31)
  2-C-methyl-D-erythritol 4-phosphate + CTP + H(+) = 4-CDP-2-C-methyl-D-erythritol + diphosphate [RHEA:13429]
Step 3 of 6: 4-(cytidine 5'-diphospho)-2-C-methyl-D-erythritol kinase (EC 2.7.1.148). Genes: ispE (AADEFJLK_00725, A0A2S5CSH2)
  4-CDP-2-C-methyl-D-erythritol + ATP = 4-CDP-2-C-methyl-D-erythritol 2-phosphate + ADP + H(+) [RHEA:18437]
Step 4 of 6: 2-C-methyl-D-erythritol 2,4-cyclodiphosphate synthase (EC 4.6.1.12). Genes: ispF (AADEFJLK_02096, A0A2S5CM80)
  4-CDP-2-C-methyl-D-erythritol 2-phosphate = 2-C-methyl-D-erythritol 2,4-cyclic diphosphate + CMP [RHEA:23864]
Step 5 of 6: (E)-4-hydroxy-3-methylbut-2-enyl-diphosphate synthase (flavodoxin) (EC 1.17.7.3). Genes: ispG (AADEFJLK_01986, A0A1Z4C2X1)
  (2E)-4-hydroxy-3-methylbut-2-enyl diphosphate + oxidized [flavodoxin] + H2O + 2 H(+) = 2-C-methyl-D-erythritol 2,4-cyclic diphosphate + reduced [flavodoxin] [RHEA:43604]
Step 6 of 6: 4-hydroxy-3-methylbut-2-enyl diphosphate reductase (EC 1.17.7.4). Genes: ispH (AADEFJLK_03693, A0A1Z4BV38)
  dimethylallyl diphosphate + 2 oxidized [2Fe-2S]-[ferredoxin] + H2O = (2E)-4-hydroxy-3-methylbut-2-enyl diphosphate + 2 reduced [2Fe-2S]-[ferredoxin] + 2 H(+) [RHEA:24825]
  isopentenyl diphosphate + 2 oxidized [2Fe-2S]-[ferredoxin] + H2O = (2E)-4-hydroxy-3-methylbut-2-enyl diphosphate + 2 reduced [2Fe-2S]-[ferredoxin] + 2 H(+) [RHEA:24488]

Pathway: isopentenyl diphosphate biosynthesis via DXP pathway (isoprenoid biosynthesis) in Methylovulum psychrotolerans.
